# Cell cycle organisation > organelle division > plastid division > FtsZ ring placement

Organism: Eucalyptus grandis
Source: MapMan bin assignment (PLAZA 5.0)

Cell cycle organisation > organelle division > plastid division > FtsZ ring placement > assembly factor (MinD) (1):
LOC104448379

Cell cycle organisation > organelle division > plastid division > FtsZ ring placement > MinD-interacting factor (MCD1) (1):
LOC104450333

Cell cycle organisation > organelle division > plastid division > FtsZ ring placement > assembly factor (MinE) (1):
- LOC104433416 (cell division topological specificity factor homolog, chloroplastic)

Cell cycle organisation > organelle division > plastid division > FtsZ ring placement > assembly factor (ARC3) (1):
- LOC104453610 (protein ACCUMULATION AND REPLICATION OF CHLOROPLASTS 3)

Cell cycle organisation > organelle division > plastid division > FtsZ ring placement > assembly regulator (ARC6) (1):
- LOC104448809 (protein ACCUMULATION AND REPLICATION OF CHLOROPLASTS 6, chloroplastic)

Cell cycle organisation > organelle division > plastid division > FtsZ ring placement > assembly regulator (PARC6) (1):
- LOC104456427 (plastid division protein CDP1, chloroplastic)

Identifier: 13.6.1.2
Parent bin: Cell cycle organisation > organelle division > plastid division
Child terms with annotated genes: Cell cycle organisation > organelle division > plastid division > FtsZ ring placement > assembly factor (MinD) (1); Cell cycle organisation > organelle division > plastid division > FtsZ ring placement > MinD-interacting factor (MCD1) (1); Cell cycle organisation > organelle division > plastid division > FtsZ ring placement > assembly factor (MinE) (1); Cell cycle organisation > organelle division > plastid division > FtsZ ring placement > assembly factor (ARC3) (1); Cell cycle organisation > organelle division > plastid division > FtsZ ring placement > assembly regulator (ARC6) (1); Cell cycle organisation > organelle division > plastid division > FtsZ ring placement > assembly regulator (PARC6) (1)
